A KEGG organism pathway
Organism: Clostridium butyricum (Prokaryotes > Bacteria > Clostridia > Clostridium)
Derived from the reference map by orthology, which does not show that the pathway is active here.

Reaction sequence 1
(1) Acetyl-[acyl-carrier protein] + Malonyl-[acyl-carrier protein] => Acetoacetyl-[acp]. Acetyl-[acyl-carrier protein] + Malonyl-[acyl-carrier protein] <=> Acetoacetyl-[acp] + CO2 + Acyl-carrier protein (R04355, EC 2.3.1.179). Catalysed by 3-oxoacyl-[acyl-carrier-protein] synthase II: ATN24_07060.
(2) Acetoacetyl-[acp] <=> (3R)-3-Hydroxybutanoyl-[acyl-carrier protein]. (3R)-3-Hydroxybutanoyl-[acyl-carrier protein] + NADP+ <=> Acetoacetyl-[acp] + NADPH + H+ (R04533, EC 1.1.1.100). Catalysed by 3-oxoacyl-[acyl-carrier protein] reductase: ATN24_08040, ATN24_07055.
(3) (3R)-3-Hydroxybutanoyl-[acyl-carrier protein] <=> But-2-enoyl-[acyl-carrier protein]. (3R)-3-Hydroxybutanoyl-[acyl-carrier protein] <=> But-2-enoyl-[acyl-carrier protein] + H2O (R04428, EC 4.2.1.59). Catalysed by 3-hydroxyacyl-[acyl-carrier-protein] dehydratase: ATN24_07070.
(4) But-2-enoyl-[acyl-carrier protein] <=> Butyryl-[acp]. Butyryl-[acp] + NAD+ <=> But-2-enoyl-[acyl-carrier protein] + NADH + H+ (R04429, EC 1.3.1.9). Catalysed by enoyl-[acyl-carrier protein] reductase II: ATN24_07045.
(5) Butyryl-[acp] + Malonyl-[acyl-carrier protein] => 3-Oxohexanoyl-[acp]. Butyryl-[acp] + Malonyl-[acyl-carrier protein] <=> 3-Oxohexanoyl-[acp] + CO2 + Acyl-carrier protein (R04952, EC 2.3.1.179). Catalysed by 3-oxoacyl-[acyl-carrier-protein] synthase II: ATN24_07060.
(6) 3-Oxohexanoyl-[acp] <=> (3R)-3-Hydroxyhexanoyl-[acyl-carrier protein]. (3R)-3-Hydroxyhexanoyl-[acyl-carrier protein] + NADP+ <=> 3-Oxohexanoyl-[acp] + NADPH + H+ (R04953, EC 1.1.1.100). Catalysed by 3-oxoacyl-[acyl-carrier protein] reductase: ATN24_08040, ATN24_07055.
(7) (3R)-3-Hydroxyhexanoyl-[acyl-carrier protein] <=> trans-Hex-2-enoyl-[acp]. (3R)-3-Hydroxyhexanoyl-[acyl-carrier protein] <=> trans-Hex-2-enoyl-[acp] + H2O (R04954, EC 4.2.1.59). Catalysed by 3-hydroxyacyl-[acyl-carrier-protein] dehydratase: ATN24_07070.
(8) trans-Hex-2-enoyl-[acp] <=> Hexanoyl-[acp]. Hexanoyl-[acp] + NAD+ <=> trans-Hex-2-enoyl-[acp] + NADH + H+ (R04955, EC 1.3.1.9). Catalysed by enoyl-[acyl-carrier protein] reductase II: ATN24_07045.
(9) Hexanoyl-[acp] + Malonyl-[acyl-carrier protein] => 3-Oxooctanoyl-[acp]. Hexanoyl-[acp] + Malonyl-[acyl-carrier protein] <=> 3-Oxooctanoyl-[acp] + CO2 + Acyl-carrier protein (R04957, EC 2.3.1.179). Catalysed by 3-oxoacyl-[acyl-carrier-protein] synthase II: ATN24_07060.
(10) 3-Oxooctanoyl-[acp] <=> (3R)-3-Hydroxyoctanoyl-[acyl-carrier protein]. (3R)-3-Hydroxyoctanoyl-[acyl-carrier protein] + NADP+ <=> 3-Oxooctanoyl-[acp] + NADPH + H+ (R04536, EC 1.1.1.100). Catalysed by 3-oxoacyl-[acyl-carrier protein] reductase: ATN24_08040, ATN24_07055.
(11) (3R)-3-Hydroxyoctanoyl-[acyl-carrier protein] <=> trans-Oct-2-enoyl-[acp]. (3R)-3-Hydroxyoctanoyl-[acyl-carrier protein] <=> trans-Oct-2-enoyl-[acp] + H2O (R04537, EC 4.2.1.59). Catalysed by 3-hydroxyacyl-[acyl-carrier-protein] dehydratase: ATN24_07070.
(12) trans-Oct-2-enoyl-[acp] <=> Octanoyl-[acp]. Octanoyl-[acp] + NAD+ <=> trans-Oct-2-enoyl-[acp] + NADH + H+ (R04958, EC 1.3.1.9). Catalysed by enoyl-[acyl-carrier protein] reductase II: ATN24_07045.
(13) Octanoyl-[acp] + Malonyl-[acyl-carrier protein] => 3-Oxodecanoyl-[acp]. Octanoyl-[acp] + Malonyl-[acyl-carrier protein] <=> 3-Oxodecanoyl-[acp] + CO2 + Acyl-carrier protein (R04960, EC 2.3.1.179). Catalysed by 3-oxoacyl-[acyl-carrier-protein] synthase II: ATN24_07060.
(14) 3-Oxodecanoyl-[acp] <=> (3R)-3-Hydroxydecanoyl-[acyl-carrier protein]. (3R)-3-Hydroxydecanoyl-[acyl-carrier protein] + NADP+ <=> 3-Oxodecanoyl-[acp] + NADPH (R04534, EC 1.1.1.100). Catalysed by 3-oxoacyl-[acyl-carrier protein] reductase: ATN24_08040, ATN24_07055.
(15) (3R)-3-Hydroxydecanoyl-[acyl-carrier protein] <=> trans-Dec-2-enoyl-[acp]. (3R)-3-Hydroxydecanoyl-[acyl-carrier protein] <=> trans-Dec-2-enoyl-[acp] + H2O (R04535, EC 4.2.1.59). Catalysed by 3-hydroxyacyl-[acyl-carrier-protein] dehydratase: ATN24_07070.
(16) trans-Dec-2-enoyl-[acp] <=> Decanoyl-[acp]. Decanoyl-[acp] + NAD+ <=> trans-Dec-2-enoyl-[acp] + NADH + H+ (R04961, EC 1.3.1.9). Catalysed by enoyl-[acyl-carrier protein] reductase II: ATN24_07045.
(17) Decanoyl-[acp] + Malonyl-[acyl-carrier protein] => 3-Oxododecanoyl-[acp]. Decanoyl-[acp] + Malonyl-[acyl-carrier protein] <=> 3-Oxododecanoyl-[acp] + CO2 + Acyl-carrier protein (R04963, EC 2.3.1.179). Catalysed by 3-oxoacyl-[acyl-carrier-protein] synthase II: ATN24_07060.
(18) 3-Oxododecanoyl-[acp] <=> (3R)-3-Hydroxydodecanoyl-[acyl-carrier protein]. (3R)-3-Hydroxydodecanoyl-[acyl-carrier protein] + NADP+ <=> 3-Oxododecanoyl-[acp] + NADPH + H+ (R04964, EC 1.1.1.100). Catalysed by 3-oxoacyl-[acyl-carrier protein] reductase: ATN24_08040, ATN24_07055.
(19) (3R)-3-Hydroxydodecanoyl-[acyl-carrier protein] <=> trans-Dodec-2-enoyl-[acp]. (3R)-3-Hydroxydodecanoyl-[acyl-carrier protein] <=> trans-Dodec-2-enoyl-[acp] + H2O (R04965, EC 4.2.1.59). Catalysed by 3-hydroxyacyl-[acyl-carrier-protein] dehydratase: ATN24_07070.
(20) trans-Dodec-2-enoyl-[acp] <=> Dodecanoyl-[acyl-carrier protein]. Dodecanoyl-[acyl-carrier protein] + NAD+ <=> trans-Dodec-2-enoyl-[acp] + NADH + H+ (R04724, EC 1.3.1.9). Catalysed by enoyl-[acyl-carrier protein] reductase II: ATN24_07045.
(21) Dodecanoyl-[acyl-carrier protein] + Malonyl-[acyl-carrier protein] => 3-Oxotetradecanoyl-[acp]. Dodecanoyl-[acyl-carrier protein] + Malonyl-[acyl-carrier protein] <=> 3-Oxotetradecanoyl-[acp] + CO2 + Acyl-carrier protein (R04726, EC 2.3.1.179). Catalysed by 3-oxoacyl-[acyl-carrier-protein] synthase II: ATN24_07060.
(22) 3-Oxotetradecanoyl-[acp] <=> (3R)-3-Hydroxytetradecanoyl-[acyl-carrier protein]. (3R)-3-Hydroxytetradecanoyl-[acyl-carrier protein] + NADP+ <=> 3-Oxotetradecanoyl-[acp] + NADPH + H+ (R04566, EC 1.1.1.100). Catalysed by 3-oxoacyl-[acyl-carrier protein] reductase: ATN24_08040, ATN24_07055.
(23) (3R)-3-Hydroxytetradecanoyl-[acyl-carrier protein] <=> trans-Tetradec-2-enoyl-[acp]. (3R)-3-Hydroxytetradecanoyl-[acyl-carrier protein] <=> trans-Tetradec-2-enoyl-[acp] + H2O (R04568, EC 4.2.1.59). Catalysed by 3-hydroxyacyl-[acyl-carrier-protein] dehydratase: ATN24_07070.
(24) trans-Tetradec-2-enoyl-[acp] <=> Tetradecanoyl-[acp]. Tetradecanoyl-[acp] + NAD+ <=> trans-Tetradec-2-enoyl-[acp] + NADH + H+ (R04966, EC 1.3.1.9). Catalysed by enoyl-[acyl-carrier protein] reductase II: ATN24_07045.
(25) Tetradecanoyl-[acp] + Malonyl-[acyl-carrier protein] => 3-Oxohexadecanoyl-[acp]. Tetradecanoyl-[acp] + Malonyl-[acyl-carrier protein] <=> 3-Oxohexadecanoyl-[acp] + CO2 + Acyl-carrier protein (R04968, EC 2.3.1.179). Catalysed by 3-oxoacyl-[acyl-carrier-protein] synthase II: ATN24_07060.
(26) 3-Oxohexadecanoyl-[acp] <=> (3R)-3-Hydroxypalmitoyl-[acyl-carrier protein]. (3R)-3-Hydroxypalmitoyl-[acyl-carrier protein] + NADP+ <=> 3-Oxohexadecanoyl-[acp] + NADPH + H+ (R04543, EC 1.1.1.100). Catalysed by 3-oxoacyl-[acyl-carrier protein] reductase: ATN24_08040, ATN24_07055.
(27) (3R)-3-Hydroxypalmitoyl-[acyl-carrier protein] <=> trans-Hexadec-2-enoyl-[acp]. (3R)-3-Hydroxypalmitoyl-[acyl-carrier protein] <=> trans-Hexadec-2-enoyl-[acp] + H2O (R04544, EC 4.2.1.59). Catalysed by 3-hydroxyacyl-[acyl-carrier-protein] dehydratase: ATN24_07070.
(28) trans-Hexadec-2-enoyl-[acp] <=> Hexadecanoyl-[acp]. Hexadecanoyl-[acp] + NAD+ <=> trans-Hexadec-2-enoyl-[acp] + NADH + H+ (R04969, EC 1.3.1.9). Catalysed by enoyl-[acyl-carrier protein] reductase II: ATN24_07045.

Reaction sequence 2 (genes listed for only part of it)
(1) Acetyl-CoA <=> Malonyl-CoA. ATP + Acetyl-CoA + HCO3- <=> ADP + Orthophosphate + Malonyl-CoA (R00742, EC 6.4.1.2). Catalysed by acetyl-CoA carboxylase, biotin carboxylase subunit: ATN24_07075, ATN24_05920; acetyl-CoA carboxylase carboxyl transferase subunit alpha: ATN24_07085; acetyl-CoA carboxylase carboxyl transferase subunit beta: ATN24_07080; acetyl-CoA carboxylase biotin carboxyl carrier protein: ATN24_05915.
(2) Malonyl-CoA => Malonyl-[acyl-carrier protein]. Malonyl-CoA + Acyl-carrier protein <=> CoA + Malonyl-[acyl-carrier protein] (R01626, EC 2.3.1.39). Catalysed by [acyl-carrier-protein] S-malonyltransferase: ATN24_07050.
(3) From the substrate of step 1: Acetyl-CoA => Acetyl-[acyl-carrier protein]. Reaction R01624. No gene is listed for this step.
(4) Acetyl-[acyl-carrier protein] + Malonyl-[acyl-carrier protein] => Acetoacetyl-[acp]. Reaction R04355 (ATN24_07060), as in step 1 of reaction sequence 1.
  Alternative to steps 3-4: Acetyl-CoA + Malonyl-[acyl-carrier protein] => Acetoacetyl-[acp]. Acetyl-CoA + Malonyl-[acyl-carrier protein] <=> Acetoacetyl-[acp] + CoA + CO2 (R10707, EC 2.3.1.180). Catalysed by 3-oxoacyl-[acyl-carrier-protein] synthase III: ATN24_07035.

Further reactions
  Acyl-[acyl-carrier protein] + Malonyl-[acyl-carrier protein] => 3-Oxoacyl-[acyl-carrier protein]. Acyl-[acyl-carrier protein] + Malonyl-[acyl-carrier protein] <=> 3-Oxoacyl-[acyl-carrier protein] + CO2 + Acyl-carrier protein (R02768, EC 2.3.1.179). Catalysed by 3-oxoacyl-[acyl-carrier-protein] synthase II: ATN24_07060.
  3-Oxoacyl-[acyl-carrier protein] <=> (3R)-3-Hydroxyacyl-[acyl-carrier protein]. (3R)-3-Hydroxyacyl-[acyl-carrier protein] + NADP+ <=> 3-Oxoacyl-[acyl-carrier protein] + NADPH + H+ (R02767, EC 1.1.1.100). Catalysed by 3-oxoacyl-[acyl-carrier protein] reductase: ATN24_08040, ATN24_07055.
  (3R)-3-Hydroxyacyl-[acyl-carrier protein] <=> trans-2,3-Dehydroacyl-[acyl-carrier protein]. (3R)-3-Hydroxyacyl-[acyl-carrier protein] <=> trans-2,3-Dehydroacyl-[acyl-carrier protein] + H2O (R10208, EC 4.2.1.59). Catalysed by 3-hydroxyacyl-[acyl-carrier-protein] dehydratase: ATN24_07070.
  trans-2,3-Dehydroacyl-[acyl-carrier protein] <=> Acyl-[acyl-carrier protein]. Acyl-[acyl-carrier protein] + NAD+ <=> trans-2,3-Dehydroacyl-[acyl-carrier protein] + NADH + H+ (R01403, EC 1.3.1.9). Catalysed by enoyl-[acyl-carrier protein] reductase II: ATN24_07045.
  Hexadecanoyl-[acp] + Malonyl-[acyl-carrier protein] => 3-Oxostearoyl-[acp]. Hexadecanoyl-[acp] + Malonyl-[acyl-carrier protein] <=> 3-Oxostearoyl-[acp] + Acyl-carrier protein + CO2 (R07762, EC 2.3.1.179). Catalysed by 3-oxoacyl-[acyl-carrier-protein] synthase II: ATN24_07060.
  3-Oxostearoyl-[acp] <=> (3R)-3-Hydroxyoctadecanoyl-[acyl-carrier protein]. 3-Oxostearoyl-[acp] + NADPH + H+ <=> (3R)-3-Hydroxyoctadecanoyl-[acyl-carrier protein] + NADP+ (R07763, EC 1.1.1.100). Catalysed by 3-oxoacyl-[acyl-carrier protein] reductase: ATN24_08040, ATN24_07055.
  (3R)-3-Hydroxyoctadecanoyl-[acyl-carrier protein] <=> (2E)-Octadecenoyl-[acp]. (3R)-3-Hydroxyoctadecanoyl-[acyl-carrier protein] <=> (2E)-Octadecenoyl-[acp] + H2O (R07764, EC 2.3.1.-, 4.2.1.-). Catalysed by 3-hydroxyacyl-[acyl-carrier-protein] dehydratase: ATN24_07070.
  (2E)-Octadecenoyl-[acp] <=> Octadecanoyl-[acyl-carrier protein]. (2E)-Octadecenoyl-[acp] + NADH + H+ <=> Octadecanoyl-[acyl-carrier protein] + NAD+ (R07765, EC 1.3.1.9). Catalysed by enoyl-[acyl-carrier protein] reductase II: ATN24_07045.

Other genes on the map
  ATN24_07480: acyl carrier protein [K02078]
  ATN24_07040: acyl carrier protein [K02078]

Name of this pathway: Fatty acid biosynthesis - Clostridium butyricum
KEGG pathway cbut00061
Class: Metabolism > Lipid metabolism

Modules complete in this genome
  Fatty acid biosynthesis, initiation (M00082)
  Fatty acid biosynthesis, elongation (M00083)
